Polypeptide chain elongation in Paramicrobacterium agarici

Class: Protein biosynthesis. Proteins placed by automatic annotation (unreviewed entries).

Other members. Genes: efp (ATJ78_2277, A0A2A9DZB0)
